Organism: Amborella trichopoda

Inferred computationally, by protein orthology, from the curated rice pathway; names of forms and residue numbers follow that pathway's proteins.

Steps in order:

(1) Conversion of G6P to F6P
Outputs: Fru(6)P
Compartment: cytosol
Catalyst: glucose 6-phosphate isomerases, glucose-6-phosphate isomerase activity (EC 5.3.1.9)
Where:
  Fru(6)P = beta-D-fructofuranose 6-phosphate(2-)
  glucose 6-phosphate isomerases = any of LOC18428245, PGI1
Next: step 2
Leads on, in another pathway, to: mannose-6-phosphate->fructose-6-phosphate

(2) Conversion of F6P to M6P
Reaction: Fru(6)P → Man6P
Compartment: cytosol
Catalyst: DIN9, mannose-6-phosphate isomerase activity (EC 5.3.1.8)
Where:
  Man6P = D-mannopyranose 6-phosphate(2-)
Follows, from another pathway: Mannokinase
Next: step 3

(3) Conversion of M6P to M1P
Reaction: Man6P → alpha-D-mannose 1-phosphate
Compartment: cytosol
Catalyst: PMM, phosphomannomutase activity (EC 5.4.2.8)
Follows, from another pathway: Mannokinase
Next: step 4

(4) Conversion of M1P to GDP-mannose
Reaction: alpha-D-mannose 1-phosphate + GTP → GDP-Man + PPi
Compartment: cytosol
Catalyst: Homologues of mannose-1-phosphate guanyltransferase, mannose-1-phosphate guanylyltransferase (GTP) activity (EC 2.7.7.13)
Where:
  GDP-Man = GDP-alpha-D-mannose(2-)
  Homologues of mannose-1-phosphate guanyltransferase = any of LOC18436287, LOC18436284
Next: step 5

(5) Conversion of GDP-mannose to GDP-galactose
Reaction: GDP-Man → GDP-L-galactose
Compartment: cytosol
Catalyst: GME, GDP-mannose 3,5-epimerase activity (EC 5.1.3.18)

(6) Conversion of G1P to L-Gal
Reaction: alpha-L-galactose-1-phosphate [cytosol] + H2O → L-galactose [cytosol] + Pi [cytosol]
Catalyst: VTC4 [cytosol], L-galactose-1-phosphate phosphatase activity
Where:
  alpha-L-galactose-1-phosphate = beta-L-galactose 1-phosphate
  L-galactose = alpha-L-galactose
Next: step 7

(7) Conversion of L-Gal to L-galactono-1,4-lactone
Reaction: NAD+ + L-galactose → NADH + H+ + L-galactono-1,4-lactone
Compartment: cytosol
Catalyst: LOC18442443, L-galactose dehydrogenase activity (EC 1.1.1.316)
Next: step 8

(8) Formation of ascorbate from L-galactono-1,4-lactone
Reaction: 2 ferricytochrome c [mitochondrial inner membrane] + L-galactono-1,4-lactone [cytosol] → 2 ferrocytochrome c [mitochondrial inner membrane] + 3 H+ [mitochondrial intermembrane space] + AscH- [cytosol]
Catalyst: GLDH [mitochondrial inner membrane], galactonolactone dehydrogenase activity (EC 1.3.2.3)
Where:
  AscH- = L-ascorbate

Members (10): DIN9, GLDH, GME, LOC18428245, LOC18436284, LOC18436287, LOC18442443, PGI1, PMM, VTC4

These steps make up the pathway: Ascorbate biosynthesis
Plant Reactome R-ATR-1119410; GO: L-ascorbic acid biosynthetic process (GO:0019853)

Parent pathway: Cofactor biosyntheses